A KEGG organism pathway
Organism: Parvularcula bermudensis (Prokaryotes > Bacteria > Alphaproteobacteria > Parvularcula)
Projected from a reference pathway through KEGG orthologs, so not all of it need apply to this organism.
Only part of this genome's gene assignments is listed here.

Reaction sequence 1 (genes listed for only part of it):
Step 1: GTP => Formamidopyrimidine nucleoside triphosphate. GTP + H2O <=> Formamidopyrimidine nucleoside triphosphate (R00428, EC 3.5.4.16). Catalysed by GTP cyclohydrolase IA: PB2503_01632, PB2503_02677.
Step 2: Formamidopyrimidine nucleoside triphosphate => 2,5-Diaminopyrimidine nucleoside triphosphate. Formamidopyrimidine nucleoside triphosphate + H2O <=> 2,5-Diaminopyrimidine nucleoside triphosphate + Formate (R05046, EC 3.5.4.16). Catalysed by GTP cyclohydrolase IA: PB2503_01632, PB2503_02677.
Step 3: 2,5-Diaminopyrimidine nucleoside triphosphate <=> 2,5-Diamino-6-(5'-triphosphoryl-3',4'-trihydroxy-2'-oxopentyl)-amino-4-oxopyrimidine (R05048, EC 3.5.4.16). Catalysed by GTP cyclohydrolase IA: PB2503_01632, PB2503_02677.
Step 4: 2,5-Diamino-6-(5'-triphosphoryl-3',4'-trihydroxy-2'-oxopentyl)-amino-4-oxopyrimidine => 7,8-Dihydroneopterin 3'-triphosphate. 7,8-Dihydroneopterin 3'-triphosphate + H2O <=> 2,5-Diamino-6-(5'-triphosphoryl-3',4'-trihydroxy-2'-oxopentyl)-amino-4-oxopyrimidine (R04639, EC 3.5.4.16). Catalysed by GTP cyclohydrolase IA: PB2503_01632, PB2503_02677.
Step 5: 7,8-Dihydroneopterin 3'-triphosphate => Dihydroneopterin phosphate. Reaction R04638.
Step 6: Dihydroneopterin phosphate => 7,8-Dihydroneopterin. Reaction R04621.
  Alternative to steps 5-6: 7,8-Dihydroneopterin 3'-triphosphate => 7,8-Dihydroneopterin. 7,8-Dihydroneopterin 3'-triphosphate + 3 H2O <=> 7,8-Dihydroneopterin + 3 Orthophosphate (R04620, EC 3.1.3.1). Catalysed by alkaline phosphatase: PB2503_11924; alkaline phosphatase D: PB2503_04747, PB2503_08169, PB2503_08824.
Step 7: 7,8-Dihydroneopterin => 6-(Hydroxymethyl)-7,8-dihydropterin. 7,8-Dihydroneopterin <=> Glycolaldehyde + 6-(Hydroxymethyl)-7,8-dihydropterin (R03504, EC 4.1.2.25). Catalysed by 7,8-dihydroneopterin aldolase/epimerase/oxygenase: PB2503_12114.
Step 8: 6-(Hydroxymethyl)-7,8-dihydropterin => 6-Hydroxymethyl-7,8-dihydropterin diphosphate. ATP + 6-(Hydroxymethyl)-7,8-dihydropterin <=> AMP + 6-Hydroxymethyl-7,8-dihydropterin diphosphate (R03503, EC 2.7.6.3). Catalysed by 2-amino-4-hydroxy-6-hydroxymethyldihydropteridine diphosphokinase: PB2503_08359.
Step 9: From the product of step 7: 6-(Hydroxymethyl)-7,8-dihydropterin => Dihydropteroate. 6-(Hydroxymethyl)-7,8-dihydropterin + 4-Aminobenzoate <=> Dihydropteroate + H2O (R03066, EC 2.5.1.15). Catalysed by dihydropteroate synthase: PB2503_08334.
Step 10: From the product of step 8: 6-Hydroxymethyl-7,8-dihydropterin diphosphate => Dihydropteroate. 6-Hydroxymethyl-7,8-dihydropterin diphosphate + 4-Aminobenzoate <=> Diphosphate + Dihydropteroate (R03067, EC 2.5.1.15). Catalysed by dihydropteroate synthase: PB2503_08334.
Step 11: Dihydropteroate => Dihydrofolate. ATP + Dihydropteroate + L-Glutamate <=> ADP + Orthophosphate + Dihydrofolate (R02237, EC 6.3.2.12, 6.3.2.17). Catalysed by dihydrofolate synthase / folylpolyglutamate synthase: PB2503_04577.
Step 12: Dihydrofolate <=> Tetrahydrofolate. Tetrahydrofolate + NAD+ <=> Dihydrofolate + NADH + H+ (R00936, EC 1.5.1.3). Catalysed by dihydrofolate reductase: PB2503_08189. Alternatively: Tetrahydrofolate + NADP+ <=> Dihydrofolate + NADPH + H+ (R00939, EC 1.5.1.3). Catalysed by dihydrofolate reductase: PB2503_08189.

Reaction sequence 2:
Step 1: GTP => Formamidopyrimidine nucleoside triphosphate. Reaction R00428 (PB2503_01632, PB2503_02677), as in step 1 of reaction sequence 1.
Step 2: Formamidopyrimidine nucleoside triphosphate => 2,5-Diaminopyrimidine nucleoside triphosphate. Reaction R05046 (PB2503_01632, PB2503_02677), as in step 2 of reaction sequence 1.
Step 3: 2,5-Diaminopyrimidine nucleoside triphosphate => 2,5-Diamino-6-(5'-triphosphoryl-3',4'-trihydroxy-2'-oxopentyl)-amino-4-oxopyrimidine. Reaction R05048 (PB2503_01632, PB2503_02677), as in step 3 of reaction sequence 1.
Step 4: 2,5-Diamino-6-(5'-triphosphoryl-3',4'-trihydroxy-2'-oxopentyl)-amino-4-oxopyrimidine => 7,8-Dihydroneopterin 3'-triphosphate. Reaction R04639 (PB2503_01632, PB2503_02677), as in step 4 of reaction sequence 1.
Step 5: 7,8-Dihydroneopterin 3'-triphosphate => 6-Carboxy-5,6,7,8-tetrahydropterin. 7,8-Dihydroneopterin 3'-triphosphate + H2O <=> 6-Carboxy-5,6,7,8-tetrahydropterin + Acetaldehyde + Triphosphate (R09959, EC 4.1.2.50). Catalysed by 6-pyruvoyltetrahydropterin/6-carboxytetrahydropterin synthase: PB2503_12119.
Step 6: 6-Carboxy-5,6,7,8-tetrahydropterin => 7-Carboxy-7-carbaguanine. 6-Carboxy-5,6,7,8-tetrahydropterin <=> 7-Carboxy-7-carbaguanine + Ammonia (R10002, EC 4.3.99.3). Catalysed by 7-carboxy-7-deazaguanine synthase: PB2503_02257.
Step 7: 7-Carboxy-7-carbaguanine => 7-Cyano-7-carbaguanine. 2 ATP + Ammonia + 7-Carboxy-7-carbaguanine <=> 2 AMP + 2 Diphosphate + 7-Cyano-7-carbaguanine (R09978, EC 6.3.4.20). Catalysed by 7-cyano-7-deazaguanine synthase: PB2503_02262.
Step 8: 7-Cyano-7-carbaguanine => 7-Aminomethyl-7-carbaguanine. 7-Aminomethyl-7-carbaguanine + 2 NADP+ <=> 7-Cyano-7-carbaguanine + 2 NADPH + 2 H+ (R07605, EC 1.7.1.13). Catalysed by 7-cyano-7-deazaguanine reductase: PB2503_01782.

Reaction sequence 3:
Step 1: GTP => (8S)-3',8-Cyclo-7,8-dihydroguanosine 5'-triphosphate. GTP + S-Adenosyl-L-methionine + Reduced acceptor <=> (8S)-3',8-Cyclo-7,8-dihydroguanosine 5'-triphosphate + 5'-Deoxyadenosine + L-Methionine + Acceptor (R09394, EC 4.1.99.22). Catalysed by GTP 3',8-cyclase: PB2503_13649.
Step 2: (8S)-3',8-Cyclo-7,8-dihydroguanosine 5'-triphosphate => Precursor Z. (8S)-3',8-Cyclo-7,8-dihydroguanosine 5'-triphosphate + H2O <=> Precursor Z + Diphosphate (R11372, EC 4.6.1.17). Catalysed by cyclic pyranopterin monophosphate synthase: PB2503_11654.
Step 3: Precursor Z => Molybdopterin. Precursor Z + 2 Thiocarboxy-[sulfur-carrier protein] <=> Molybdopterin + 2 Sulfur-carrier protein (R09395, EC 2.8.1.12). Catalysed by molybdopterin synthase catalytic subunit: PB2503_11664, PB2503_13639.
Step 4: Molybdopterin => Adenylated molybdopterin. ATP + Molybdopterin <=> Diphosphate + Adenylated molybdopterin (R09726, EC 2.7.7.75). Catalysed by molybdopterin adenylyltransferase: PB2503_11659, PB2503_13634.
Step 5: Adenylated molybdopterin => Molybdoenzyme molybdenum cofactor. Adenylated molybdopterin + Molybdate <=> Molybdoenzyme molybdenum cofactor + AMP + H2O (R09735, EC 2.10.1.1). Catalysed by molybdopterin molybdotransferase: PB2503_13609.

Further reactions:
  7,8-Dihydroneopterin 3'-triphosphate => 6-Pyruvoyltetrahydropterin. 7,8-Dihydroneopterin 3'-triphosphate <=> 6-Pyruvoyltetrahydropterin + Triphosphate (R04286, EC 4.2.3.12). Catalysed by 6-pyruvoyltetrahydropterin/6-carboxytetrahydropterin synthase: PB2503_12119.
  7,8-Dihydroneopterin => 7,8-Dihydroxanthopterin. 7,8-Dihydroneopterin + Oxygen <=> 7,8-Dihydroxanthopterin + Formate + Glycolaldehyde (R11037, EC 1.13.11.81). Catalysed by 7,8-dihydroneopterin aldolase/epimerase/oxygenase: PB2503_12114.
  7,8-Dihydroneopterin <=> 7,8-Dihydromonapterin (R11073, EC 5.1.99.8). Catalysed by 7,8-dihydroneopterin aldolase/epimerase/oxygenase: PB2503_12114.
  Dihydrofolate <=> Folate. Dihydrofolate + NAD+ <=> Folate + NADH + H+ (R02235, EC 1.5.1.3). Catalysed by dihydrofolate reductase: PB2503_08189.
  Folate => Tetrahydrofolate. Tetrahydrofolate + 2 NAD+ <=> Folate + 2 NADH + 2 H+ (R00937, EC 1.5.1.3). Catalysed by dihydrofolate reductase: PB2503_08189.
  Tetrahydrofolate <=> THF-L-glutamate. ATP + Tetrahydrofolate + L-Glutamate <=> ADP + Orthophosphate + THF-L-glutamate (R00942, EC 6.3.2.17). Catalysed by dihydrofolate synthase / folylpolyglutamate synthase: PB2503_04577.
  Folate => Tetrahydrofolate. Tetrahydrofolate + 2 NADP+ <=> Folate + 2 NADPH + 2 H+ (R00940, EC 1.5.1.3). Catalysed by dihydrofolate reductase: PB2503_08189.
  Dihydrofolate <=> Folate. Dihydrofolate + NADP+ <=> Folate + NADPH + H+ (R02236, EC 1.5.1.3). Catalysed by dihydrofolate reductase: PB2503_08189.
  4a-Hydroxytetrahydrobiopterin => Dihydrobiopterin. 4a-Hydroxytetrahydrobiopterin <=> Dihydrobiopterin + H2O (R04734, EC 4.2.1.96). Catalysed by 4a-hydroxytetrahydrobiopterin dehydratase: PB2503_03977.
  7,8-Dihydrobiopterin => Tetrahydrobiopterin. Tetrahydrobiopterin + NADP+ <=> 7,8-Dihydrobiopterin + NADPH + H+ (R11765, EC 1.5.1.3). Catalysed by dihydrofolate reductase: PB2503_08189.
  Molybdoenzyme molybdenum cofactor => Guanylyl molybdenum cofactor. Molybdoenzyme molybdenum cofactor + GTP <=> Guanylyl molybdenum cofactor + Diphosphate (R11581, EC 2.7.7.77). Catalysed by molybdenum cofactor guanylyltransferase: PB2503_13604.
  Chorismate => 4-Amino-4-deoxychorismate. Chorismate + L-Glutamine <=> 4-Amino-4-deoxychorismate + L-Glutamate (R01716, EC 2.6.1.85). Catalysed by para-aminobenzoate synthetase: PB2503_11449.
  THF-polyglutamate <=> THF-polyglutamate. ATP + THF-polyglutamate(n) + L-Glutamate <=> ADP + Orthophosphate + THF-polyglutamate(n+1) (R04241, EC 6.3.2.17). Catalysed by dihydrofolate synthase / folylpolyglutamate synthase: PB2503_04577.

Name of this pathway: Folate biosynthesis - Parvularcula bermudensis
KEGG pathway pbr00790
Class: Metabolism > Metabolism of cofactors and vitamins

Modules complete in this genome:
  Tetrahydrofolate biosynthesis, GTP => THF (M00126)
  Molybdenum cofactor biosynthesis, GTP => molybdenum cofactor (M00880)
  PreQ1 biosynthesis, GTP => 7-Aminomethyl-7-deazaguanine (M00988)
